Proteasome - Mycolicibacterium alvei
KEGG pathway malv03050
Organism: Mycolicibacterium alvei (Prokaryotes > Bacteria > Actinomycetota > Mycolicibacterium)
Derived from the reference map by orthology, which does not show that the pathway is active here.
Only part of this genome's gene assignments is listed here.
Class: Genetic Information Processing > Folding, sorting and degradation

The proteasome is a protein-destroying apparatus involved in many essential cellular functions, such as regulation of cell cycle, cell differentiation, signal transduction pathways, antigen processing for appropriate immune responses, stress signaling, inflammatory responses, and apoptosis. It is capable of degrading a variety of cellular proteins in a rapid and timely fashion and most substrate proteins are modified by ubiquitin before their degradation by the proteasome. The proteasome is a large protein complex consisting of a proteolytic core called the 20S particle and ancillary factors that regulate its activity in various ways. The most common form is the 26S proteasome containing one 20S core particle and two 19S regulatory particles that enable the proteasome to degrade ubiquitinated proteins by an ATP-dependent mechanism. Another form is the immunoproteasome containing two 11S regulatory particles, PA28 alpha and PA28 beta, which are induced by interferon gamma under the conditions of intensified immune response. Other regulatory particles include PA28 gamma and PA200. Although PA28 gamma also belongs to a family of activators of the 20S proteasome, it is localized within the nucleus and forms a homoheptamer. PA28 gamma has been implicated in the regulation of cell cycle progression and apoptosis. PA200 has been identified as a large nuclear protein that stimulates proteasomal hydrolysis of peptides.

Genes:
  prcA (MALV_03940): proteasome subunit alpha [K03432; EC 3.4.25.1]
  prcB (MALV_03930): proteasome subunit beta [K03433; EC 3.4.25.1]
  mpa (MALV_03840): proteasome-associated ATPase [K13527]
